AGORA2 Prevotella aurantiaca JCM 15754: Pyrimidine catabolism
Organism: Prevotella aurantiaca JCM 15754
9 reactions and 6 genes.
Reactions are grouped by the subsystem they have in other AGORA2 strains.

- dCMP + H2O + H+ <=> dUMP + Ammonium in the cytoplasm. DCMP Deaminase (EC 3.5.4.12), encoded by JCM15754_RS01785. Rhea 22927; KEGG R01663; MetaNetX MNXR97185.
- dUMP + H2O => Deoxyuridine + phosphate in the cytoplasm. 5-Nucleotidase (dUMP) (EC 3.1.3.5, 3.1.3.89), encoded by JCM15754_RS06265 or JCM15754_RS05120 or JCM15754_RS08235. Rhea 29358; KEGG R02102; MetaNetX MNXR102028.
- dUTP + H2O => dUMP + H+ + Diphosphate in the cytoplasm. DUTP Diphosphatase (EC 3.6.1.-, 3.6.1.23, 3.6.1.9), encoded by JCM15754_RS04550. Rhea 10251; KEGG R02100; MetaNetX MNXR97822.
- H2O + UMP => phosphate + Uridine in the cytoplasm. 5-Nucleotidase (UMP) (EC 3.1.3.5), encoded by JCM15754_RS06265 or JCM15754_RS05120. Rhea 29362; KEGG R00963; MetaNetX MNXR102032.
- dCMP + H2O => Deoxycytidine + phosphate in the cytoplasm. 5-Nucleotidase (dCMP) (EC 3.1.3.5, 3.1.3.89), encoded by JCM15754_RS05120 or JCM15754_RS06265. Rhea 29366; KEGG R01664; MetaNetX MNXR102033.
- Deoxycytidine + H2O + H+ => Deoxyuridine + Ammonium in the cytoplasm. Deoxycytidine Deaminase (EC 3.5.4.5), encoded by JCM15754_RS06055. Rhea 13436; KEGG R02485; MetaNetX MNXR97207.
- CMP + H2O => Cytidine + phosphate in the cytoplasm. 5-Nucleotidase (CMP) (EC 3.1.3.5, 3.1.3.91), encoded by JCM15754_RS05120 or JCM15754_RS06265. Rhea 29370; KEGG R00511; MetaNetX MNXR102034.
- Cytidine + H2O + H+ => Ammonium + Uridine in the cytoplasm. Cytidine Deaminase (EC 3.5.4.5), encoded by JCM15754_RS06055. Rhea 16072; KEGG R01878; MetaNetX MNXR97039.
- dTMP + H2O => phosphate + Thymidine in the cytoplasm. 5-Nucleotidase (dTMP) (EC 3.1.3.35, 3.1.3.5, 3.1.3.89), encoded by JCM15754_RS06265 or JCM15754_RS05120. Rhea 11083; KEGG R01569; MetaNetX MNXR102035.

Genes: JCM15754_RS06055, JCM15754_RS01785, JCM15754_RS04550, JCM15754_RS06265, JCM15754_RS05120, JCM15754_RS08235